Organism: Marinobacter gudaonensis. Proteins placed by automatic annotation (unreviewed entries).

Sub-pathway: isopentenyl diphosphate from 1-deoxy-D-xylulose 5-phosphate
Step 1 of 6: 1-deoxy-D-xylulose-5-phosphate reductoisomerase (EC 1.1.1.267). Genes: dxr (SAMN04488073_3139, A0A1I6HVJ5)
  2-C-methyl-D-erythritol 4-phosphate + NADP(+) = 1-deoxy-D-xylulose 5-phosphate + NADPH + H(+) [RHEA:13717]
Step 2 of 6: 2-C-methyl-D-erythritol 4-phosphate cytidylyltransferase (EC 2.7.7.60). Genes: ispD (SAMN04488073_3414, A0A1I6I3U6)
  2-C-methyl-D-erythritol 4-phosphate + CTP + H(+) = 4-CDP-2-C-methyl-D-erythritol + diphosphate [RHEA:13429]
Step 3 of 6: 4-(cytidine 5'-diphospho)-2-C-methyl-D-erythritol kinase (EC 2.7.1.148). Genes: ispE (SAMN04488073_2862, A0A1I6HPA8)
  4-CDP-2-C-methyl-D-erythritol + ATP = 4-CDP-2-C-methyl-D-erythritol 2-phosphate + ADP + H(+) [RHEA:18437]
Step 4 of 6: 2-C-methyl-D-erythritol 2,4-cyclodiphosphate synthase (EC 4.6.1.12). Genes: ispF (SAMN04488073_3415, A0A1I6I3Y6)
  4-CDP-2-C-methyl-D-erythritol 2-phosphate = 2-C-methyl-D-erythritol 2,4-cyclic diphosphate + CMP [RHEA:23864]
Step 5 of 6: (E)-4-hydroxy-3-methylbut-2-enyl-diphosphate synthase (flavodoxin) (EC 1.17.7.3). Genes: ispG (SAMN04488073_0160, A0A1I6G7X4)
  (2E)-4-hydroxy-3-methylbut-2-enyl diphosphate + oxidized [flavodoxin] + H2O + 2 H(+) = 2-C-methyl-D-erythritol 2,4-cyclic diphosphate + reduced [flavodoxin] [RHEA:43604]
Step 6 of 6: 4-hydroxy-3-methylbut-2-enyl diphosphate reductase (EC 1.17.7.4). Genes: ispH (SAMN04488073_3359, A0A1I6I2F0)
  isopentenyl diphosphate + 2 oxidized [2Fe-2S]-[ferredoxin] + H2O = (2E)-4-hydroxy-3-methylbut-2-enyl diphosphate + 2 reduced [2Fe-2S]-[ferredoxin] + 2 H(+) [RHEA:24488]
  dimethylallyl diphosphate + 2 oxidized [2Fe-2S]-[ferredoxin] + H2O = (2E)-4-hydroxy-3-methylbut-2-enyl diphosphate + 2 reduced [2Fe-2S]-[ferredoxin] + 2 H(+) [RHEA:24825]

Pathway: isopentenyl diphosphate biosynthesis via DXP pathway (isoprenoid biosynthesis) in Marinobacter gudaonensis.
